XMP biosynthesis via de novo pathway in Acinetobacter boissieri

Class: Purine metabolism. Proteins placed by automatic annotation (unreviewed entries).

Sub-pathway: XMP from IMP
Step 1 of 1: IMP dehydrogenase (EC 1.1.1.205). Genes: guaB (SAMN05421733_10665, A0A1G6HIZ1)
  IMP + NAD(+) + H2O = XMP + NADH + H(+) [RHEA:11708]
